Organism: Eremothecium gossypii ATCC 10895. Proteins placed by automatic annotation (unreviewed entries).

Sub-pathway: D-ribose 5-phosphate from beta-D-ribopyranose
Step 2 of 2: ribokinase (EC 2.7.1.15). Genes: RBK1 (AGOS_AFR626W, Q752F0)
  D-ribose + ATP = D-ribose 5-phosphate + ADP + H(+) [RHEA:13697]

Pathway: D-ribose degradation (carbohydrate metabolism) in Eremothecium gossypii ATCC 10895.
